MapMan bin: Lipid metabolism > lipid degradation > glycerol metabolism > glycerol kinase
Species: Oropetium thomaeum
Database: MapMan bin assignment (PLAZA 5.0)
Identifier: 5.7.4.2
Parent bin: Lipid metabolism > lipid degradation > glycerol metabolism

Genes assigned to this bin (1):
- Ot_Chr6_g01875
